# Biosynthesis of unsaturated fatty acids - Blastochloris tepida
KEGG pathway blag01040
Organism: Blastochloris tepida (Prokaryotes > Bacteria > Alphaproteobacteria > Blastochloris)
Derived from the reference map by orthology, which does not show that the pathway is active here.
Class: Metabolism > Lipid metabolism

Reactions
Palmitoyl-CoA => Hexadecanoic acid. Palmitoyl-CoA + H2O <=> CoA + Hexadecanoic acid (R01274, EC 3.1.2.2, 3.1.2.20, 3.1.2.-). Catalysed by acyl-CoA thioesterase I: BLTE_33480; acyl-CoA thioesterase II: tesB (BLTE_33350).
Stearoyl-CoA => Oleoyl-CoA. Stearoyl-CoA + 2 Ferrocytochrome b5 + Oxygen + 2 H+ <=> Oleoyl-CoA + 2 Ferricytochrome b5 + 2 H2O (R02222, EC 1.14.19.1). Catalysed by stearoyl-CoA desaturase (Delta-9 desaturase): BLTE_07180.
Palmitoyl-CoA => Palmitoleoyl-CoA. Palmitoyl-CoA + 2 Ferrocytochrome b5 + Oxygen + 2 H+ <=> Palmitoleoyl-CoA + 2 Ferricytochrome b5 + 2 H2O (R12173, EC 1.14.19.1). Catalysed by stearoyl-CoA desaturase (Delta-9 desaturase): BLTE_07180.
